External stimuli response > light > red/far red light > phytochrome photoreceptor (PHY)
Aquilegia oxysepala, MapMan bin assignment (PLAZA 5.0)

Identifier: 26.1.1.1
Parent bin: External stimuli response > light > red/far red light

Genes assigned to this bin (6):
Aqoxy1G04247, Aqoxy4G00145, Aqoxy6G00418, Aqoxy1G03796, Aqoxy5G02872, Aqoxy1G01855
